Tyrosine metabolism in Staphylococcus lentus ERR2221130
Subsystem of AGORA2 Staphylococcus lentus ERR2221130, a genome-scale metabolic model of Staphylococcus lentus ERR2221130, version 2.01. It holds 3 reactions and 5 genes.

1. prephenate dehydrogenase, EC 1.3.1.12
   NAD+ + Prephenate => 3-(4-hydroxyphenyl)pyruvate + CO2 + NADH  (cytosol)
   Genes: ERR2221130.contigs.RAST.CDS.382
   MetaNetX MNXR4402

2. Tyrosine Transaminase, EC 2.6.1.1, 2.6.1.5, 2.6.1.57, 2.6.1.9
   2-Oxoglutarate + L-tyrosine <=> 3-(4-hydroxyphenyl)pyruvate + L-glutamate  (cytosol)
   Genes: (ERR2221130.contigs.RAST.CDS.1095 or ERR2221130.contigs.RAST.CDS.2) or (ERR2221130.contigs.RAST.CDS.464 and ERR2221130.contigs.RAST.CDS.1816)
   KEGG R00734; MetaNetX MNXR105000

3. PrephenateNADP+ oxidoreductase(decarboxylating), EC 1.3.1.13
   NADP+ + Prephenate => 3-(4-hydroxyphenyl)pyruvate + CO2 + NADPH  (cytosol)
   Genes: ERR2221130.contigs.RAST.CDS.382
   MetaNetX MNXR4403

Genes: ERR2221130.contigs.RAST.CDS.382, ERR2221130.contigs.RAST.CDS.1095, ERR2221130.contigs.RAST.CDS.2, ERR2221130.contigs.RAST.CDS.464, ERR2221130.contigs.RAST.CDS.1816